CMP-3-deoxy-D-manno-octulosonate biosynthesis in Paraburkholderia caballeronis

Class: Nucleotide-sugar biosynthesis. Proteins placed by automatic annotation (unreviewed entries).

Sub-pathway: CMP-3-deoxy-D-manno-octulosonate from 3-deoxy-D-manno-octulosonate and CTP
Step 1 of 1: 3-deoxy-manno-octulosonate cytidylyltransferase (EC 2.7.7.38). Genes: kdsB (SAMN05192542_10755, A0A1H7PP72)
  3-deoxy-alpha-D-manno-oct-2-ulosonate + CTP = CMP-3-deoxy-beta-D-manno-octulosonate + diphosphate [RHEA:23448]
